Entner-Doudoroff pathway in Yersinia enterocolitica sub enterocolitica 8081

Genome GCF_000009345.1 (Gammaproteobacteria); 1 of 1 orthologous groups present.

- Eda, 2-keto-3-deoxy-6-phosphogluconate aldolase (COG0800; EC 4.1.2.14): YE_RS11930 (WP_005163029.1, 213 aa)
  2-dehydro-3-deoxy-6-phospho-D-gluconate = D-glyceraldehyde 3-phosphate + pyruvate
